# Cradd
Organism: Mus musculus (translated from human by orthology)
Identifier: O88843
Protein name: Death domain-containing protein CRADD

Regulation collected from pathway and interaction resources:
1. Pidd1 (p53-induced death domain-containing protein 1) activates Cradd [HINT, HPRD, IntAct, SPIKE, Wang; PMID 15073321, 16652156, 17159900, 17289572, 19203584, 20935634, 27773430, 16189514]
2. Signalling regulators without a cited paper, each inhibits Cradd: S100b [Wang]
3. Signalling regulators without a cited paper, each acts on Cradd: Trim24 [PhosphoPoint]
4. Foxp3 (Forkhead box protein P3) regulates transcription of Cradd [HTRIdb; PMID 20554955]
5. Binding partners, no direction known: Ccser2 [HPRD, SPIKE; PMID 16169070, 17145710]; Cradd [HINT, NetPath; PMID 17289572, 8985253]; Eef1a1 [HPRD, SPIKE; PMID 16169070]; Erg28 [HPRD, SPIKE; PMID 16169070]; Lrif1 [HPRD, SPIKE; PMID 16169070]; Traf1 [Cui2007, Wang]; Traf2 [Cui2007, Wang]